# Linoleic acid metabolism - Blastomyces gilchristii
KEGG pathway bgh00591
Organism: Blastomyces gilchristii (Eukaryotes > Fungi > Ascomycetes > Eurotiomycetes)
Projected from a reference pathway through KEGG orthologs, so not all of it need apply to this organism.
Class: Metabolism > Lipid metabolism

Reactions
* Phosphatidylcholine => Linoleate. Phosphatidylcholine + H2O <=> 1-Acyl-sn-glycero-3-phosphocholine + Linoleate (R07064, EC 3.1.1.4). Catalysed by TAG lipase / steryl ester hydrolase / phospholipase A2 / LPA acyltransferase: BDBG_02447; cytosolic phospholipase A2: BDBG_05683.
* Linoleate => (8E,10R,12Z)-10-Hydroperoxy-8,12-octadecadienoate. Linoleate + Oxygen <=> (8E,10R,12Z)-10-Hydroperoxy-8,12-octadecadienoate (R09811, EC 1.13.11.62). Catalysed by linoleate 10R-lipoxygenase: BDBG_06551.
